EMBL GEMs Aquaspirillum serpens DSM 68: Exchange and demand reactions
Organism: Aquaspirillum serpens DSM 68
117 reactions.

Boundary reactions, extracellular space, both ways: D-Glucose; H2O; H+; 2-Phosphoglycolate; L-Leucine; L-alanine-D-glutamate-meso-2,6-diaminoheptanedioate; 4-Hydroxybenzoate; L-Alanine; Chloride; Acetoacetate; Acetaldehyde; Acetate; Phosphate; Ammonium; Adenine; L-Asparagine; L-Cysteine; D-Alanine; L-Glutamine; Allantoin; Cys-Gly; N-Acetyl-D-glucosamine(anhydrous)N-Acetylmuramic acid; Fe3+; L-Lysine; Ornithine; Potassium; Methanol; Butanesulfonate; Butyrate (n-C4:0); Benzoate; Calcium; 1,5-Diaminopentane; Catechol; Citrate; Magnesium; Mn2+; Co2+; Zinc; Succinate; Formate; Cold adapted KDO(2)-lipid (A); Oxalate; CO2; Cu2+; Cu+; O2; Decanoate (n-C10:0); Dodecanoate (n-C12:0); D-Lactate; Phosphoethanolamine KDO(2)-lipid (A); Hexadecanoate (n-C16:0); Hexadecenoate (n-C16:1); Octadecanoate (n-C18:0); Octadecenoate (n-C18:1); Tetradecanoate (n-C14:0); Ethanesulfonate; Ethanol; H2; Fe2+; Fe(III)dicitrate; Enterochelin; Fe-enterobactin; D-Fructose; D-Glucose 1-phosphate; Sn-Glycero-3-phosphoethanolamine; D-Glucuronate; Glycerol 3-phosphate; Glycerol; 4-Amino-4-deoxy-L-arabinose modified core oligosaccharide lipid A (G. metallireducens, variant 1); Guanine; Hydrogen sulfide; Protoheme; 4-Hydroxyphenylacetate; Hypoxanthine; Hexanoate (n-C6:0); Taurine; Isobutyrate; L-Isoleucine; Isethionic acid; KDO(2)-lipid IV(A); D-Mannose 1-phosphate; L-Methionine; Molybdate; Methanesulfonate; NMN; Nitrite; N Ribosylnicotinamide C11H15N2O5; Nitrate; Nitric oxide; Undecaprenyl diphosphate galactose-rhamnose-mannose-abequose-acetyl; Octanoate (n-C8:0); Phenylacetic acid; Propionate (n-C3:0); L-Prolinylglycine; Putrescine; Pyruvate; Sulfate; L-Valine; Salmochelin-S4-Fe-III; Salmochelin-S4; Sulfite; Sulfur; Sulfoacetate; D-tartrate; Toluene; Trehalose; Thiosulfate; Tetradecenoate (n-C14:1); Uracil; Xanthosine.
Boundary reactions, cytosol, leaves the system: 2-Octaprenyl-6-hydroxyphenol; P-Cresol; 4-Hydroxy-benzyl alcohol; 5'-deoxyribose; Lipoate (protein bound); Molybdate; Siroheme.